# ABC transporters - Candidatus Arsenophonus lipoptenae
KEGG pathway asy02010
Organism: Candidatus Arsenophonus lipoptenae (Prokaryotes > Bacteria > Enterobacteria > Arsenophonus)
Derived from the reference map by orthology, which does not show that the pathway is active here.
Only part of this genome's gene assignments is listed here.
Class: Environmental Information Processing > Membrane transport

Interactions and regulation (reference wiring, genes placed by orthology):
* Key: -> activation, -| inhibition, => induced expression, =| repressed expression, --- binding, -+- dissociation, ..> indirect effect, -/- lost interaction, ... state change.
* L-Glutamate/L-Aspartate is linked to glnQ (relation type not given)
* Spermidine/Putrescine is linked to the complex of potA + potB + ydcV + potD (relation type not given)
* Thiamine is linked to the complex of thiQ + cysW (relation type not given)
* Lipoprotein is linked to the complex of lolD + lolC/lolE (relation type not given)
* Lipopolysaccharide is linked to the complex of lptB + lptG + lptF (relation type not given)
* Zinc cation is linked to the complex of znuC_1 + znuB + znuA (relation type not given)
* Fe2+/Manganese is linked to the complex of znuC_2 + mntB_1 + mntB_2 (relation type not given)

Genes:
* thiQ (AUT07_00394): Thiamine import ATP-binding protein ThiQ [K02062; EC 7.6.2.15]
* cysW (AUT07_00393): thiamine transport system permease protein [K02063]
* lptB (AUT07_00431): Lipopolysaccharide export system ATP-binding protein LptB [K06861; EC 7.5.2.5]
* lptF (AUT07_00638): lipopolysaccharide export system permease protein [K07091]
* lolC (AUT07_00042): lipoprotein-releasing system permease protein [K09808]
* lolE (AUT07_00044): lipoprotein-releasing system permease protein [K09808]
* lolD (AUT07_00043): lipoprotein-releasing system ATP-binding protein [K09810; EC 7.6.2.-]
* ftsX (AUT07_00420): cell division transport system permease protein [K09811]
* ftsE (AUT07_00419): cell division transport system ATP-binding protein [K09812]
* znuA (AUT07_00204): zinc transport system substrate-binding protein [K09815]
* znuB (AUT07_00206): zinc transport system permease protein [K09816]
* znuC_1 (AUT07_00205): Zinc import ATP-binding protein ZnuC [K09817; EC 7.2.2.20]
* glnQ (AUT07_00470): Glutamine transport ATP-binding protein GlnQ [K10004; EC 7.4.2.1]
* potD (AUT07_00490): spermidine/putrescine transport system substrate-binding protein [K11069]
* ydcV (AUT07_00491): spermidine/putrescine transport system permease protein [K11070]
* potB (AUT07_00492): spermidine/putrescine transport system permease protein [K11071]
* potA (AUT07_00493): Spermidine/putrescine import ATP-binding protein PotA [K11072; EC 7.6.2.11]
* msbA_1 (AUT07_00566): Lipid A export ATP-binding/permease protein MsbA [K11085; EC 7.5.2.6]
* mntB_2 (AUT07_00249): manganese/iron transport system permease protein [K11605]
* mntB_1 (AUT07_00248): manganese/iron transport system permease protein [K11606]
* znuC_2 (AUT07_00250): manganese/iron transport system ATP-binding protein [K11607]
* lptG (AUT07_00639): lipopolysaccharide export system permease protein [K11720]
* msbA_2 (AUT07_00660): ATP-binding cassette, subfamily C, bacterial CydC [K16012]
* cydD (AUT07_00659): ATP-binding cassette, subfamily C, bacterial CydD [K16013]
